Organism: Gigaspora rosea. Proteins placed by automatic annotation (unreviewed entries).

Sub-pathway: (R)-lactate from methylglyoxal
Step 1 of 2: lactoylglutathione lyase (EC 4.4.1.5). Genes: C2G38_2131486 (A0A397VPE3)
  (R)-S-lactoylglutathione = methylglyoxal + glutathione [RHEA:19069]
Step 2 of 2: hydroxyacylglutathione hydrolase (EC 3.1.2.6). Genes: C2G38_2135950 (A0A397TWJ5), C2G38_2200522 (A0A397UQK8)
  an S-(2-hydroxyacyl)glutathione + H2O = a 2-hydroxy carboxylate + glutathione + H(+) [RHEA:21864]

Pathway: methylglyoxal degradation (secondary metabolite metabolism) in Gigaspora rosea.
